Psteckii (Penicillium-GEMs): gliotoxin biosynthesis
Organism: Penicillium steckii
3 reactions and 3 genes.
The model file names no subsystems; reactions are grouped by the subsystem or pathway that their identifiers have in BiGG, VMH, KEGG or MetaCyc, so a group may be only a fragment of its pathway.

- 3-benzyl-3,6 -bis(glutathione)- 6-(hydroxymethyl)-diketopiperazine => 2 5-oxo-L-proline + 3-benzyl-3,6 -bis(cysteinylglycine)- 6-(hydroxymethyl)-diketopiperazine in the CCO-CYTOSOL. 3-benzyl-3,6 -bis(glutathione)- 6-(hydroxymethyl)-diketopiperazine gamma-glutamyltransferase, encoded by PENSP13T00000001804.
- 3-benzyl-3,6 -bis(cysteinylglycine)- 6-(hydroxymethyl)-diketopiperazine + 2 H2O => 3-benzyl-3,6 -bis(cysteinyl)- 6-(hydroxymethyl)-diketopiperazine + 2 glycine in the CCO-CYTOSOL. no name ENZRXN-23083, encoded by PENSP13T00000007752.
- cyclo(L-Phe-L-Ser) + 2 oxygen + 2 H+ + 2 NAD(P)H => 3-benzyl-3,6-dihydroxy-6-(hydroxymethyl)-diketopiperazine + 2 NAD(P)+ + 2 H2O in the CCO-CYTOSOL. cyclo(L-Phe-L-Ser) monooxygenase, encoded by PENSP13T00000006141.

Genes: PENSP13T00000001804, PENSP13T00000007752, PENSP13T00000006141